Arginine and proline metabolism - Coffea arabica (coffee)
KEGG pathway carb00330
Organism: Coffea arabica (coffee) (Eukaryotes > Plants > Eudicots > Madder family)
The steps and any description are KEGG's general ones. This genome's genes are matched to them by orthology.
Only part of this genome's gene assignments is listed here.
Class: Metabolism > Amino acid metabolism

Reactions
* 4-Guanidinobutanamide => 4-Guanidinobutanoate. 4-Guanidinobutanamide + H2O <=> 4-Guanidinobutanoate + Ammonia (R03180, EC 3.5.1.4). Catalysed by amidase: 113731057, 113731165.
* Spermidine => 4-Aminobutyraldehyde. Spermidine + Oxygen + H2O <=> 1,3-Diaminopropane + 4-Aminobutyraldehyde + Hydrogen peroxide (R01914, EC 1.5.3.14). Catalysed by polyamine oxidase: 113727109.
* Spermine => Spermidine. Spermine + Oxygen + H2O <=> Spermidine + 3-Aminopropanal + Hydrogen peroxide (R09076, EC 1.5.3.16). Catalysed by polyamine oxidase: 113727109.
